One subsystem of EMBL GEMs Bacteroides ihuae Marseille P2824, a genome-scale metabolic model of Bacteroides ihuae Marseille P2824: 34 reactions and 21 genes.
The model file names no subsystems; reactions are grouped by the subsystem or pathway that their identifiers have in BiGG, VMH, KEGG or MetaCyc, so a group may be only a fragment of its pathway.

- Acetaldehyde [extracellular space] ⇌ Acetaldehyde [cytosol]. Acetaldehyde reversible transport, spontaneous (no gene).
- Adenine [extracellular space] + H+ [extracellular space] → Adenine [cytosol] + H+ [cytosol]. Adenine transport in via proton symport, encoded by WP_071146989.1.
- L-Alanine [extracellular space] + H+ [extracellular space] ⇌ L-Alanine [cytosol] + H+ [cytosol]. L alanine reversible transport via proton symport, encoded by WP_071147831.1.
- L-Alanine [extracellular space] + Sodium [extracellular space] → L-Alanine [cytosol] + Sodium [cytosol]. Alanine-Sodium symporter, encoded by WP_071147831.1.
- CO2 [extracellular space] ⇌ CO2 [cytosol]. CO2 transporter via diffusion, spontaneous (no gene).
- Deoxyadenosine [extracellular space] + H+ [extracellular space] → Deoxyadenosine [cytosol] + H+ [cytosol]. Deoxyadenosine transport in via proton symport, encoded by WP_071145388.1.
- Deoxycytidine [extracellular space] + H+ [extracellular space] → Deoxycytidine [cytosol] + H+ [cytosol]. Deoxycytidine transport in via proton symport, encoded by WP_071145388.1.
- Deoxyguanosine [extracellular space] + H+ [extracellular space] → Deoxyguanosine [cytosol] + H+ [cytosol]. Deoxyguanosine transport in via proton symport, encoded by WP_071145388.1.
- Deoxyinosine [extracellular space] + H+ [extracellular space] → Deoxyinosine [cytosol] + H+ [cytosol]. Deoxyinosine transport in via proton symport, encoded by WP_071145388.1.
- Deoxyuridine [extracellular space] + H+ [extracellular space] → Deoxyuridine [cytosol] + H+ [cytosol]. Deoxyuridine transport in via proton symport, encoded by WP_071145388.1.
- Ethanolamine [extracellular space] ⇌ Ethanolamine [cytosol]. Ethanolamine transport via diffusion  extracellular, no gene assigned.
- L-Fucose [extracellular space] + H+ [extracellular space] ⇌ L-Fucose [cytosol] + H+ [cytosol]. L-fucose transport via proton symport, encoded by WP_071147311.1.
- D-Glucose [extracellular space] + H+ [extracellular space] → D-Glucose [cytosol] + H+ [cytosol]. D-glucose transport in via proton symport, encoded by WP_071145036.1.
- Glycolate [extracellular space] + H+ [extracellular space] ⇌ Glycolate [cytosol] + H+ [cytosol]. Glycolate transport via proton symport, reversible, no gene assigned.
- Glycerol [cytosol] ⇌ Glycerol [extracellular space]. Glycerol transport via channel, no gene assigned.
- Glycine [extracellular space] + H+ [extracellular space] ⇌ Glycine [cytosol] + H+ [cytosol]. Glycine reversible transport via proton symport, encoded by WP_071147831.1.
- Guanosine [extracellular space] + H+ [extracellular space] → Guanosine [cytosol] + H+ [cytosol]. Guanosine transport in via proton symport, encoded by WP_071145388.1.
- Guanine [extracellular space] + H+ [extracellular space] → Guanine [cytosol] + H+ [cytosol]. Guanine reversible transport via proton symport, encoded by WP_071146487.1 or WP_071146989.1.
- H2O [extracellular space] ⇌ H2O [cytosol]. H2O transport via diffusion, spontaneous (no gene).
- Hydrogen sulfide [extracellular space] ⇌ Hydrogen sulfide [cytosol]. H2St, spontaneous (no gene).
- H+ [extracellular space] + Hypoxanthine [extracellular space] → H+ [cytosol] + Hypoxanthine [cytosol]. Hypoxanthine reversible transport via proton symport, encoded by WP_071146487.1.
- H+ [extracellular space] + Potassium [extracellular space] → H+ [cytosol] + Potassium [cytosol]. Potassium reversible transport  via proton symport, encoded by WP_071145610.1 or WP_071146028.1 or WP_071146959.1 or WP_071147069.1 or (WP_071146959.1 and WP_071146960.1).
- H+ [extracellular space] + Lactose [extracellular space] ⇌ H+ [cytosol] + Lactose [cytosol]. Lactose transport via proton symport, no gene assigned.
- Sodium [cytosol] + H+ [extracellular space] → H+ [cytosol] + Sodium [extracellular space]. Sodium proton antiporter  HNA is 11, encoded by WP_071145881.1 or WP_071146226.1 or WP_071146393.1 or WP_071146772.1 or WP_078063464.1.
- Ammonium [extracellular space] ⇌ Ammonium [cytosol]. Ammonia reversible transport, encoded by WP_071145350.1 or WP_071146415.1 (can also be spontaneous).
- Nitric oxide [extracellular space] ⇌ Nitric oxide [cytosol]. NO transport (diffusion), no gene assigned.
- O2 [extracellular space] ⇌ O2 [cytosol]. O2 transport  diffusion, spontaneous (no gene).
- H+ [extracellular space] + Phosphate [extracellular space] ⇌ H+ [cytosol] + Phosphate [cytosol]. Phosphate reversible transport via symport, encoded by WP_071147180.1.
- Ornithine [cytosol] + Putrescine [extracellular space] ⇌ Putrescine [cytosol] + Ornithine [extracellular space]. Putrescine/ornithine antiporter, encoded by WP_071147140.1.
- Spermidine [cytosol] + H+ [extracellular space] → H+ [cytosol] + Spermidine [extracellular space]. Spermidine transport out via proton antiport, no gene assigned.
- H+ [extracellular space] + Thiamin [extracellular space] → H+ [cytosol] + Thiamin [cytosol]. Thiamine transport in via proton symport, no gene assigned.
- Uracil [extracellular space] ⇌ Uracil [cytosol]. Uracil transport via facilated diffusion, encoded by WP_071146394.1.
- H+ [extracellular space] + Uridine [extracellular space] → H+ [cytosol] + Uridine [cytosol]. Uridine transport in via proton symport, encoded by WP_071145388.1.
- H+ [extracellular space] + Xanthosine [extracellular space] ⇌ H+ [cytosol] + Xanthosine [cytosol]. Xanthosine transport in via proton symport, encoded by WP_071145388.1.

Subsystem: Transport, extracellular